# Methane metabolism - Lentilactobacillus curieae
KEGG pathway lcu00680
Organism: Lentilactobacillus curieae (Prokaryotes > Bacteria > Bacilli > Lentilactobacillus)
Derived from the reference map by orthology, which does not show that the pathway is active here.
Class: Metabolism > Energy metabolism

Serine biosynthesis, glycerate-3P => serine (module M00020, partly present)
1. 3-Phospho-D-glycerate => 3-Phosphonooxypyruvate. 3-Phospho-D-glycerate + NAD+ <=> 3-Phosphonooxypyruvate + NADH + H+ (R01513, EC 1.1.1.95). Catalysed by D-3-phosphoglycerate dehydrogenase / 2-oxoglutarate reductase: PL11_001220, PL11_003665.
2. 3-Phosphonooxypyruvate => O-Phospho-L-serine. O-Phospho-L-serine + 2-Oxoglutarate <=> 3-Phosphonooxypyruvate + L-Glutamate (R04173, EC 2.6.1.52). Catalysed by phosphoserine aminotransferase: PL11_003660.
3. O-Phospho-L-serine => L-Serine. Reaction R00582. No gene is listed for this step.

Further reactions
  Glycine => L-Serine. 5,10-Methylenetetrahydrofolate + Glycine + H2O <=> Tetrahydrofolate + L-Serine (R00945, EC 2.1.2.1). Catalysed by glycine hydroxymethyltransferase: glyA (PL11_010140).
  Hydroxypyruvate => D-Glycerate. D-Glycerate + NAD+ <=> Hydroxypyruvate + NADH + H+ (R01388, EC 1.1.1.29). Catalysed by glycerate dehydrogenase: PL11_005745.
  2-Phospho-D-glycerate <=> Phosphoenolpyruvate. 2-Phospho-D-glycerate <=> Phosphoenolpyruvate + H2O (R00658, EC 4.2.1.11). Catalysed by enolase 1/2/3: PL11_008000.
  Acetate <=> Acetyl phosphate. ATP + Acetate <=> ADP + Acetyl phosphate (R00315, EC 2.7.2.1). Catalysed by acetate kinase: PL11_004910, PL11_009695.
  Acetyl phosphate <=> Acetyl-CoA. Acetyl-CoA + Orthophosphate <=> CoA + Acetyl phosphate (R00230, EC 2.3.1.8). Catalysed by phosphate acetyltransferase: PL11_008045.
  D-Ribulose 5-phosphate + Formaldehyde <=> D-arabino-Hex-3-ulose 6-phosphate (R05338, EC 4.1.2.43). Catalysed by 3-hexulose-6-phosphate synthase: PL11_004190.
  D-arabino-Hex-3-ulose 6-phosphate <=> D-Fructose 6-phosphate (R05339, EC 5.3.1.27). Catalysed by 6-phospho-3-hexuloisomerase: PL11_004195.
  L-Serine => 5,10-Methylenetetrahydromethanopterin. L-Serine + 5,6,7,8-Tetrahydromethanopterin <=> 5,10-Methylenetetrahydromethanopterin + Glycine + H2O (R09099, EC 2.1.2.1). Catalysed by glycine hydroxymethyltransferase: glyA.
  2-Phospho-D-glycerate <=> 3-Phospho-D-glycerate (R01518, EC 5.4.2.11). Catalysed by 2,3-bisphosphoglycerate-dependent phosphoglycerate mutase: gpmA (PL11_001575), PL11_007575.
